AGER: predicted functional interactions
Reactome functional interaction network. Organism: Homo sapiens.

AGER has a predicted functional interaction (classifier score) with FGFR1 (0.90), MYD88 (0.92), NRP1 (0.89), PRKCZ (0.92), TIRAP (0.91).